A KEGG organism pathway
Organism: Thermoleptolyngbya oregonensis (Prokaryotes > Bacteria > Cyanobacteriota > Thermoleptolyngbya)
The steps and any description are KEGG's general ones. This genome's genes are matched to them by orthology.

Reaction sequence 1 (genes listed for only part of it):
1. Tetrahydrofolate <=> 5,10-Methylenetetrahydrofolate. 5,10-Methylenetetrahydrofolate + Glycine + H2O <=> Tetrahydrofolate + L-Serine (R00945, EC 2.1.2.1). Catalysed by glycine hydroxymethyltransferase: HNI00_02725.
2. 5,10-Methylenetetrahydrofolate <=> 5,10-Methenyltetrahydrofolate. 5,10-Methylenetetrahydrofolate + NADP+ <=> 5,10-Methenyltetrahydrofolate + NADPH (R01220, EC 1.5.1.5). Catalysed by methylenetetrahydrofolate dehydrogenase (NADP+) / methenyltetrahydrofolate cyclohydrolase: folD (HNI00_07850).
3. 5,10-Methenyltetrahydrofolate <=> 10-Formyltetrahydrofolate. 5,10-Methenyltetrahydrofolate + H2O <=> 10-Formyltetrahydrofolate + H+ (R01655, EC 3.5.4.9). Catalysed by methylenetetrahydrofolate dehydrogenase (NADP+) / methenyltetrahydrofolate cyclohydrolase: folD.
4. 10-Formyltetrahydrofolate <=> Tetrahydrofolate. Reaction R00943. No gene is listed for this step.

Reaction sequence 2 (genes listed for only part of it):
1. L-Methionine => S-Adenosyl-L-methionine. Orthophosphate + Diphosphate + S-Adenosyl-L-methionine <=> ATP + L-Methionine + H2O (R00177, EC 2.5.1.6). Catalysed by S-adenosylmethionine synthetase: HNI00_10925.
2. S-Adenosyl-L-methionine => S-Adenosyl-L-homocysteine. S-Adenosyl-L-methionine + DNA cytosine <=> S-Adenosyl-L-homocysteine + 5-Methylcytosine in DNA (R04858, EC 2.1.1.37). Catalysed by DNA (cytosine-5)-methyltransferase 1: HNI00_08355.
3. S-Adenosyl-L-homocysteine => L-Homocysteine. S-Adenosyl-L-homocysteine + H2O <=> Adenosine + L-Homocysteine (R00192, EC 3.13.2.1). Catalysed by adenosylhomocysteinase: HNI00_14545.
4. L-Serine + L-Homocysteine => L-Cystathionine. Reaction R01290. No gene is listed for this step.

Further reactions:
  Betaine aldehyde => Betaine. Betaine aldehyde + NAD+ + H2O <=> Betaine + NADH + 2 H+ (R02565, EC 1.2.1.8). Catalysed by betaine-aldehyde dehydrogenase: HNI00_18550.
  Betaine aldehyde => Betaine. Betaine aldehyde + NADP+ + H2O <=> Betaine + NADPH + 2 H+ (R02566, EC 1.2.1.8). Catalysed by betaine-aldehyde dehydrogenase: HNI00_18550.
  5-Methyltetrahydrofolate <=> Tetrahydrofolate. 5-Methyltetrahydrofolate + L-Homocysteine <=> Tetrahydrofolate + L-Methionine (R00946, EC 2.1.1.13). Catalysed by 5-methyltetrahydrofolate--homocysteine methyltransferase: metH (HNI00_17615).
  Tetrahydrofolate <=> 5,10-Methylenetetrahydrofolate. [Protein]-S8-aminomethyldihydrolipoyllysine + Tetrahydrofolate <=> Dihydrolipoylprotein + 5,10-Methylenetetrahydrofolate + Ammonia (R04125, EC 2.1.2.10). Catalysed by glycine cleavage system T protein (aminomethyltransferase): gcvT (HNI00_03145), HNI00_15935.
  5,10-Methylenetetrahydrofolate <=> Tetrahydrofolate. 5,10-Methylenetetrahydrofolate + dUMP + NADPH + H+ <=> Tetrahydrofolate + dTMP + NADP+ (R06613, EC 2.1.1.148). Catalysed by thymidylate synthase (FAD): thyX (HNI00_20855).
  5,10-Methylenetetrahydrofolate => 5-Methyltetrahydrofolate. 5-Methyltetrahydrofolate + NAD+ <=> 5,10-Methylenetetrahydrofolate + NADH + H+ (R07168, EC 1.5.1.54). Catalysed by methylenetetrahydrofolate reductase (NADH): HNI00_14790.
  5,10-Methenyltetrahydrofolate => Folinic acid. Folinic acid <=> 5,10-Methenyltetrahydrofolate + H2O (R02300, EC 2.1.2.10). Catalysed by glycine cleavage system T protein (aminomethyltransferase): gcvT, HNI00_15935.
  Folinic acid => 5,10-Methenyltetrahydrofolate. ATP + Folinic acid + H+ <=> ADP + Orthophosphate + 5,10-Methenyltetrahydrofolate (R02301, EC 6.3.3.2). Catalysed by 5-formyltetrahydrofolate cyclo-ligase: HNI00_01175, HNI00_05515.
  5,10-Methenyltetrahydrofolate => Tetrahydrofolate. 5'-Phosphoribosylglycinamide + 5,10-Methenyltetrahydrofolate + H2O <=> 5'-Phosphoribosyl-N-formylglycinamide + Tetrahydrofolate (R04326, EC 2.1.2.2). Catalysed by phosphoribosylglycinamide formyltransferase 1: HNI00_00630.
  10-Formyltetrahydrofolate => Tetrahydrofolate. 10-Formyltetrahydrofolate + H2O <=> Formate + Tetrahydrofolate (R00944, EC 3.5.1.10). Catalysed by formyltetrahydrofolate deformylase: purU (HNI00_02860).
  10-Formyltetrahydrofolate <=> Tetrahydrofolate. 10-Formyltetrahydrofolate + 5'-Phosphoribosylglycinamide <=> Tetrahydrofolate + 5'-Phosphoribosyl-N-formylglycinamide (R04325, EC 2.1.2.2). Catalysed by phosphoribosylglycinamide formyltransferase 1: HNI00_00630.
  10-Formyltetrahydrofolate <=> Tetrahydrofolate. 10-Formyltetrahydrofolate + 1-(5'-Phosphoribosyl)-5-amino-4-imidazolecarboxamide <=> Tetrahydrofolate + 1-(5'-Phosphoribosyl)-5-formamido-4-imidazolecarboxamide (R04560, EC 2.1.2.3). Catalysed by phosphoribosylaminoimidazolecarboxamide formyltransferase / IMP cyclohydrolase: purH (HNI00_03465).

Other genes on the map:
  gcvP (HNI00_06540): aminomethyl-transferring glycine dehydrogenase [K00281; EC 1.4.4.2]
  lpdA (HNI00_19005): dihydrolipoyl dehydrogenase [K00382; EC 1.8.1.4]
  gcvH (HNI00_03150): glycine cleavage system protein GcvH [K02437]

Name of this pathway: One carbon pool by folate - Thermoleptolyngbya oregonensis
KEGG pathway tog00670
Class: Metabolism > Metabolism of cofactors and vitamins

Modules complete in this genome:
  Glycine cleavage system (M00621)
